Organism: Rasiella rasia. Proteins placed by automatic annotation (unreviewed entries).

Sub-pathway: protoheme from protoporphyrin-IX
Step 1 of 1: protoporphyrin ferrochelatase (EC 4.98.1.1); coproporphyrin ferrochelatase (EC 4.99.1.9). Genes: hemH (G5B37_10570, A0A6G6GNC0)
  heme b + 2 H(+) = protoporphyrin IX + Fe(2+) [RHEA:22584]
  Fe-coproporphyrin III + 2 H(+) = coproporphyrin III + Fe(2+) [RHEA:49572]

Pathway: protoheme biosynthesis (porphyrin-containing compound metabolism) in Rasiella rasia.
